Organism: Spirosoma taeanense. Proteins placed by automatic annotation (unreviewed entries).

Sub-pathway: (S)-malate from fumarate
Step 1 of 1: fumarate hydratase (EC 4.2.1.2). Genes: fumC (HNV11_10350, A0A6M5YA76)
  (S)-malate = fumarate + H2O [RHEA:12460]

Sub-pathway: oxaloacetate from (S)-malate (quinone route)
Step 1 of 1: malate dehydrogenase (quinone) (EC 1.1.5.4). Genes: mqo (HNV11_10570, A0A6M5Y7B4)
  (S)-malate + a quinone = a quinol + oxaloacetate [RHEA:46012]

Sub-pathway: isocitrate from oxaloacetate
Step 1 of 2: citrate synthase (unknown stereospecificity) (EC 2.3.3.16); citrate (Si)-synthase (EC 2.3.3.1). Genes: HNV11_19430 (A0A6M5YBJ9)
  oxaloacetate + acetyl-CoA + H2O = citrate + CoA + H(+) [RHEA:16845]
Step 2 of 2: aconitate hydratase (EC 4.2.1.3). Genes: HNV11_12970 (A0A6M5YBF4)
  citrate = D-threo-isocitrate [RHEA:10336]

Sub-pathway: succinate from succinyl-CoA (ligase route)
Step 1 of 1: succinate--CoA ligase (ADP-forming) (EC 6.2.1.5); succinate--CoA ligase (GDP-forming) (EC 6.2.1.4). Genes: sucD (HNV11_05625, A0A6M5Y2N1), sucC (HNV11_10040, A0A6M5Y729)
  succinate + ATP + CoA = succinyl-CoA + ADP + phosphate [RHEA:17661]
  GTP + succinate + CoA = succinyl-CoA + GDP + phosphate [RHEA:22120]

Pathway: tricarboxylic acid cycle (carbohydrate metabolism) in Spirosoma taeanense.
